Peptidoglycan biosynthesis in Paenibacillus taihuensis

Class: Cell wall biogenesis. Proteins placed by automatic annotation (unreviewed entries).

Member: D-alanine--D-alanine ligase (EC 6.3.2.4). Genes: ddl (A8990_10831, A0A3D9S6C3), ddl (A8990_10649, A0A3D9SB87)
  2 D-alanine + ATP = D-alanyl-D-alanine + ADP + phosphate + H(+) [RHEA:11224]
Member: UDP-N-acetylmuramate dehydrogenase (EC 1.3.1.98). Genes: murB (A8990_10269, A0A3D9SM53)
  UDP-N-acetyl-alpha-D-muramate + NADP(+) = UDP-N-acetyl-3-O-(1-carboxyvinyl)-alpha-D-glucosamine + NADPH + H(+) [RHEA:12248]
Member: glutamate racemase (EC 5.1.1.3). Genes: murI (A8990_12194, A0A3D9RU68), murI (A8990_11649, A0A3D9RV59)
  L-glutamate = D-glutamate [RHEA:12813]
Member: UDP-N-acetylmuramoyl-L-alanine--D-glutamate ligase (EC 6.3.2.9). Genes: murD (A8990_10272, A0A3D9SDL8)
  UDP-N-acetyl-alpha-D-muramoyl-L-alanine + D-glutamate + ATP = UDP-N-acetyl-alpha-D-muramoyl-L-alanyl-D-glutamate + ADP + phosphate + H(+) [RHEA:16429]
Member: UDP-N-acetylglucosamine 1-carboxyvinyltransferase (EC 2.5.1.7). Genes: murA (A8990_15614, A0A3D9Q4L6), murA (A8990_105175, A0A3D9SLJ3), murA (A8990_10268, A0A3D9SN64)
  phosphoenolpyruvate + UDP-N-acetyl-alpha-D-glucosamine = UDP-N-acetyl-3-O-(1-carboxyvinyl)-alpha-D-glucosamine + phosphate [RHEA:18681]
Member: UDP-N-acetylmuramate--L-alanine ligase (EC 6.3.2.8). Genes: murC (A8990_13442, A0A3D9R292)
  UDP-N-acetyl-alpha-D-muramate + L-alanine + ATP = UDP-N-acetyl-alpha-D-muramoyl-L-alanine + ADP + phosphate + H(+) [RHEA:23372]
Member: UDP-N-acetylmuramoyl-L-alanyl-D-glutamate--2,6-diaminopimelate ligase (EC 6.3.2.13). Genes: murE (A8990_10275, A0A3D9SQM6)
  UDP-N-acetyl-alpha-D-muramoyl-L-alanyl-D-glutamate + meso-2,6-diaminopimelate + ATP = UDP-N-acetyl-alpha-D-muramoyl-L-alanyl-gamma-D-glutamyl-meso-2,6-diaminopimelate + ADP + phosphate + H(+) [RHEA:23676]
Member: UDP-N-acetylmuramoyl-tripeptide--D-alanyl-D-alanine ligase (EC 6.3.2.10). Genes: murF (A8990_10274, A0A3D9SI75)
  D-alanyl-D-alanine + UDP-N-acetyl-alpha-D-muramoyl-L-alanyl-gamma-D-glutamyl-meso-2,6-diaminopimelate + ATP = UDP-N-acetyl-alpha-D-muramoyl-L-alanyl-gamma-D-glutamyl-meso-2,6-diaminopimeloyl-D-alanyl-D-alanine + ADP + phosphate + H(+) [RHEA:28374]
Member: phospho-N-acetylmuramoyl-pentapeptide-transferase (EC 2.7.8.13). Genes: mraY (A8990_12776, A0A3D9RIA1), mraY (A8990_10273, A0A3D9SDP9)
  UDP-N-acetyl-alpha-D-muramoyl-L-alanyl-gamma-D-glutamyl-meso-2,6-diaminopimeloyl-D-alanyl-D-alanine + di-trans,octa-cis-undecaprenyl phosphate = di-trans,octa-cis-undecaprenyl diphospho-N-acetyl-alpha-D-muramoyl-L-alanyl-D-glutamyl-meso-2,6-diaminopimeloyl-D-alanyl-D-alanine + UMP [RHEA:28386]
Member: undecaprenyldiphospho-muramoylpentapeptide beta-N-acetylglucosaminyltransferase (EC 2.4.1.227). Genes: murG (A8990_11255, A0A3D9S4Y2), murG (A8990_10270, A0A3D9SDP2)
  di-trans,octa-cis-undecaprenyl diphospho-N-acetyl-alpha-D-muramoyl-L-alanyl-D-glutamyl-meso-2,6-diaminopimeloyl-D-alanyl-D-alanine + UDP-N-acetyl-alpha-D-glucosamine = di-trans,octa-cis-undecaprenyl diphospho-[N-acetyl-alpha-D-glucosaminyl-(1->4)]-N-acetyl-alpha-D-muramoyl-L-alanyl-D-glutamyl-meso-2,6-diaminopimeloyl-D-alanyl-D-alanine + UDP + H(+) [RHEA:31227]
Other members. Genes: A8990_17127 (A0A3D9Q629), A8990_1165 (A0A3D9RWH9), A8990_11555 (A0A3D9RY67), amj (A8990_11193, A0A3D9SCF4), A8990_1022 (A0A3D9SDI6), A8990_106164 (A0A3D9SNK6), A8990_1011 (A0A3D9SR64)
